One subsystem of EMBL GEMs Pedobacter agri PB92, a genome-scale metabolic model of Pedobacter agri PB92: 3 reactions and 2 genes.
The model file names no subsystems; reactions are grouped by the subsystem or pathway that their identifiers have in BiGG, VMH, KEGG or MetaCyc, so a group may be only a fragment of its pathway.

- Formate [cytosol] + 2 Ferricytochrome c6 [periplasm] => CO2 [cytosol] + H+ [cytosol] + 2 Ferrocytochrome c6 [periplasm]. Formate Dehydrogenase (ferrocytochrome c6) (periplasm), encoded by WP_051010222.1.
- Glycolate + O2 => Glyoxylate + Hydrogen peroxide in the cytosol. Glycolate oxidase (EC 1.1.3.15), no gene assigned.
- Glyoxylate + H2O + NAD+ => 2 H+ + NADH + Oxalate in the cytosol. Glyoxylate oxidase, encoded by WP_010602193.1.

Genes: WP_051010222.1, WP_010602193.1

Subsystem: Glyoxylate and dicarboxylate metabolism